MapMan bin: RNA processing > organelle machinery > pre-mRNA splicing > plastidial RNA splicing > group-II intron splicing > basal splicing factor (WTF1)
Species: Brachypodium distachyon
Database: MapMan bin assignment (PLAZA 5.0)
Identifier: 16.11.4.1.1.4
Parent bin: RNA processing > organelle machinery > pre-mRNA splicing > plastidial RNA splicing > group-II intron splicing

Genes assigned to this bin (1):
- LOC100834907 (protein WHAT'S THIS FACTOR 1 homolog)
